One subsystem of 2020506.3 (emmamglass/ProbioticsAndWomensHealth), a genome-scale metabolic model of Tetzosporium hominis: 11 reactions and 5 genes.
The model file names no subsystems; reactions are grouped by the subsystem or pathway that their identifiers have in BiGG, VMH, KEGG or MetaCyc, so a group may be only a fragment of its pathway.
Identifiers like spsy:AZE41_19795 are KEGG genes, often of other species, which seem to stand in for this genome's matching genes.

1. 2.7.1.35 (Plastidal), EC 2.7.1.-
   Pyridoxol + ATP <-> Pyridoxine phosphate + ADP + H+  (cytosol)
   Genes: spsy:AZE41_19795

2. 1.4.3.5 (Plastidal)
   O2 + Pyridoxine phosphate -> Pyridoxal phosphate + H2O2  (cytosol)
   Genes: psab:PSAB_09045

3. Rxnbwi-11.D, EC 2.7.1.35
   Pyridoxal + ATP <-> Pyridoxal phosphate + ADP + H+  (cytosol)
   Genes: spsy:AZE41_19795

4. 2.7.1.35 (Plastidal)
   PM + ATP <-> Pyridoxamine phosphate + ADP + H+  (cytosol)
   Genes: spsy:AZE41_19795

5. 1.4.3.5 (Plastidal)
   H2O + O2 + Pyridoxamine phosphate -> NH3 + Pyridoxal phosphate + H2O2  (cytosol)
   Genes: psab:PSAB_09045

6. Pyridoxine:oxygen oxidoreductase (deaminating), EC 1.1.3.12, 1.4.3.5
   O2 + Pyridoxol -> H2O2 + Pyridoxal  (cytosol)
   Genes: psab:PSAB_09045

7. PYRIDOXINE-4-DEHYDROGENASE-RXN, EC 1.1.1.65
   NADP + Pyridoxol <-> NADPH + H+ + Pyridoxal  (cytosol)
   Genes: aba:Acid345_2253

8. Pyridoxamine:oxygen oxidoreductase (deaminating), EC 1.4.3.5
   PM + H2O + O2 -> NH3 + H2O2 + Pyridoxal  (cytosol)
   Genes: psab:PSAB_09045

9. NAD-dependent threonine 4-phosphate dehydrogenase, EC 1.1.1.262
   4-(Phosphonooxy)-threonine + NAD <-> 2-Amino-3-oxo-4-phosphonooxybutyrate + NADH + H+  (cytosol)
   Genes: rhj:HZY79_12550

10. rxn05116
   H+ + 2-Amino-3-oxo-4-phosphonooxybutyrate -> 3-Amino-2-oxopropyl phosphate + CO2  (cytosol)
   Genes: rhj:HZY79_12550

11. O-Phospho-4-hydroxy-L-threonine phospho-lyase (adding water), EC 4.2.3.1
   H2O + 4-(Phosphonooxy)-threonine -> 4-Hydroxy-L-threonine + Phosphate  (cytosol)
   Genes: psyh:D0S48_14890

Genes: spsy:AZE41_19795, psab:PSAB_09045, rhj:HZY79_12550, aba:Acid345_2253, psyh:D0S48_14890

Subsystem: Vitamin B6 metabolism